# RNA biosynthesis > RNA polymerase II-dependent transcription > transcription initiation > SNAP snRNA transcription factor complex > component SNAPC3/SRD2

Organism: Beta vulgaris subsp. vulgaris
Source: MapMan bin assignment (MapMan store resource 534)

Genes assigned to this bin (1):
- bv3_064730_zagz

Identifier: 15.3.3.7.2
Parent bin: RNA biosynthesis > RNA polymerase II-dependent transcription > transcription initiation > SNAP snRNA transcription factor complex
